Organism: Rudaeicoccus suwonensis. Proteins placed by automatic annotation (unreviewed entries).

Member: glycerol-3-phosphate dehydrogenase [NAD(P)(+)] (EC 1.1.1.94); glycerol-3-phosphate dehydrogenase (NAD(+)) (EC 1.1.1.8). Genes: gpsA (BKA23_1022, A0A561E9D2)
  sn-glycerol 3-phosphate + NAD(+) = dihydroxyacetone phosphate + NADH + H(+) [RHEA:11092]
  sn-glycerol 3-phosphate + NADP(+) = dihydroxyacetone phosphate + NADPH + H(+) [RHEA:11096]

Pathway: glycerophospholipid metabolism (membrane lipid metabolism) in Rudaeicoccus suwonensis.
